N-acetylmuramate degradation in Natronosporangium hydrolyticum

Class: Amino-sugar metabolism. Proteins placed by automatic annotation (unreviewed entries).

Member: N-acetylmuramic acid 6-phosphate etherase (EC 4.2.1.126). Genes: murQ (JQS43_09590, A0A895YLZ5)
  N-acetyl-D-muramate 6-phosphate + H2O = N-acetyl-D-glucosamine 6-phosphate + (R)-lactate [RHEA:26410]
